A KEGG organism pathway
Organism: Tuwongella immobilis (Prokaryotes > Bacteria > Planctomycetota > Tuwongella)
The steps and any description are KEGG's general ones. This genome's genes are matched to them by orthology.
Only part of this genome's gene assignments is listed here.

[Reactions]
Hydrogen selenide => Selenophosphoric acid. ATP + Hydrogen selenide + H2O <=> AMP + Selenophosphoric acid + Orthophosphate (R03595, EC 2.7.9.3). Catalysed by selenide, water dikinase: GMBLW1_47040.
L-Seryl-tRNA(Sec) + Selenophosphoric acid => L-Selenocysteinyl-tRNA(Sec). L-Seryl-tRNA(Sec) + Selenophosphoric acid <=> L-Selenocysteinyl-tRNA(Sec) + Orthophosphate (R08219, EC 2.9.1.1). Catalysed by L-seryl-tRNA(Ser) seleniumtransferase: GMBLW1_03580.
Se-Methyl-L-selenocysteine => Methaneselenol. Se-Methyl-L-selenocysteine + H2O <=> Pyruvate + Ammonia + Methaneselenol (R09366, EC 4.4.1.1). Catalysed by cystathionine gamma-lyase: GMBLW1_32860, GMBLW1_42540.
L-Selenomethionine => Methaneselenol. L-Selenomethionine + H2O <=> Methaneselenol + Ammonia + 2-Oxobutanoate (R04770, EC 4.4.1.1). Catalysed by cystathionine gamma-lyase: GMBLW1_32860, GMBLW1_42540.
L-Selenomethionine => Selenomethionyl-tRNA(Met). ATP + L-Selenomethionine + tRNA(Met) <=> AMP + Diphosphate + Selenomethionyl-tRNA(Met) (R04773, EC 6.1.1.10). Catalysed by methionyl-tRNA synthetase: GMBLW1_25610.

Name of this pathway: Selenocompound metabolism - Tuwongella immobilis
KEGG pathway tim00450
Class: Metabolism > Metabolism of other amino acids
